One subsystem of 28119.4 (emmamglass/ProbioticsAndWomensHealth), a genome-scale metabolic model of Bacteroides zoogleoformans: 14 reactions and 11 genes.
The model file names no subsystems; reactions are grouped by the subsystem or pathway that their identifiers have in BiGG, VMH, KEGG or MetaCyc, so a group may be only a fragment of its pathway.
Identifiers like bzg:C4H11_06695 are KEGG genes, often of other species, which seem to stand in for this genome's matching genes.

1. (E)-4-hydroxy-3-methylbut-2-en-1-yl-diphosphate:oxidized ferredoxin, EC 1.17.7.1
   2-C-methyl-D-erythritol2-4-cyclodiphosphate + 2 H+ + 2 Reducedferredoxin ⇌ 1-Hydroxy-2-methyl-2-butenyl 4-diphosphate + H2O + 2 Oxidizedferredoxin  (cytosol)
   Genes: bzg:C4H11_06695

2. (E)-4-hydroxy-3-methylbut-2-en-1-yl diphosphate reductase, EC 1.17.1.2
   NADH + H+ + 1-Hydroxy-2-methyl-2-butenyl 4-diphosphate → H2O + NAD + DMAPP  (cytosol)
   Genes: bzg:C4H11_05450 or sth:STH1670 or piv:NCTC13079_00754

3. (2E,6E)-farnesyl diphosphate synthetase, EC 2.5.1.1
   DMAPP + Isopentenyldiphosphate → PPi + H+ + Geranyldiphosphate  (cytosol)
   Genes: bzg:C4H11_05465

4. (2E,6E)-farnesyl diphosphate synthase, EC 2.5.1.10
   Geranyldiphosphate + Isopentenyldiphosphate → PPi + H+ + Farnesyldiphosphate  (cytosol)
   Genes: bzg:C4H11_05465

5. Trans,Trans-Farnesyl-Diphosphate:Isopentenyl-Diphosphate Farnesyltranstransferase, EC 2.5.1.29
   Isopentenyldiphosphate + Farnesyldiphosphate → Geranylgeranyl diphosphate + PPi + H+  (cytosol)
   Genes: bzg:C4H11_05465

6. (2E,6E)-Farnesyl-Diphosphate:Isopentenyl-Diphosphate Farnesyltranstransferase (Adding 5 Isopentenyl Units), EC 2.5.1.90
   5 Isopentenyldiphosphate + Farnesyldiphosphate → 5 PPi + 5 H+ + Farnesylfarnesylgeraniol  (cytosol)
   Genes: bzg:C4H11_08380

7. Isopentenylpyrophosphate Isomerase, EC 5.3.3.2
   Isopentenyldiphosphate ⇌ DMAPP  (cytosol)
   Genes: smiz:4412673_03988

8. (E)-4-hydroxy-3-methylbut-2-en-1-yl diphosphate reductase, EC 1.17.1.2
   NADPH + H+ + 1-Hydroxy-2-methyl-2-butenyl 4-diphosphate → H2O + NADP + Isopentenyldiphosphate  (cytosol)
   Genes: bzg:C4H11_05450 or sth:STH1670 or piv:NCTC13079_00754

9. Di-Trans,Poly-Cis-Decaprenyl-Diphosphate:Isopentenyl-Diphosphate, EC 2.5.1.31
   7 Isopentenyldiphosphate + trans,trans,cis-Geranylgeranyl diphosphate → 7 PPi + 7 H+ + Bactoprenyl diphosphate  (cytosol)
   Genes: bzg:C4H11_08650

10. Isopentenyl Phosphate Kinase, EC 2.7.4.-, 2.7.4.26
   Isopentenyl phosphate + ATP + H+ ⇌ ADP + Isopentenyldiphosphate  (cytosol)

11. 2-C-methyl-D-erythritol 2,4-cyclodiphosphate synthase, EC 4.6.1.12
   CMP + 2-C-methyl-D-erythritol2-4-cyclodiphosphate → 2-phospho-4--cytidine5-diphospho-2-C-methyl-D-erythritol  (cytosol)
   Genes: bzg:C4H11_10850

12. Cdp-Me Kinase, EC 2.7.1.148
   4--cytidine5-diphospho-2-C-methyl-D-erythritol + ATP ⇌ ADP + H+ + 2-phospho-4--cytidine5-diphospho-2-C-methyl-D-erythritol  (cytosol)
   Genes: bzg:C4H11_02025

13. 1-Deoxy-D-xylulose-5-phosphate isomeroreductase, EC 1.1.1.267
   2-C-methyl-D-erythritol4-phosphate + NADP ⇌ NADPH + H+ + 1-deoxy-D-xylulose5-phosphate  (cytosol)
   Genes: bzg:C4H11_00385

14. (R)-Mevalonate:NADP+ oxidoreductase (CoA acylating), EC 1.1.1.34
   Mevalonic acid + 2 NADP + CoA ⇌ HMG-CoA + 2 NADPH + 2 H+  (cytosol)

Genes: bzg:C4H11_06695, bzg:C4H11_08650, bzg:C4H11_05465, bzg:C4H11_10850, smiz:4412673_03988, bzg:C4H11_05450, sth:STH1670, piv:NCTC13079_00754, bzg:C4H11_08380, bzg:C4H11_02025, bzg:C4H11_00385

Subsystem: Terpenoid backbone biosynthesis